One subsystem of EMBL GEMs Dethiosulfovibrio peptidovorans DSM 11002, a genome-scale metabolic model of Dethiosulfovibrio peptidovorans DSM 11002: 5 reactions and 3 genes.
The model file names no subsystems; reactions are grouped by the subsystem or pathway that their identifiers have in BiGG, VMH, KEGG or MetaCyc, so a group may be only a fragment of its pathway.

reaction | equation | compartment | EC | gene rule | PMID
4-hydroxybenzoate--coenzyme A ligase | 4-Hydroxybenzoate + ATP + CoA => AMP + Diphosphate + 4 hydroxybenoyl CoA | cytosol | 6.2.1.27 | - | -
4-hydroxybenzoylCoA reducatse | 6 H+ + 4 hydroxybenoyl CoA + Ferredoxin (reduced form 4:2) => H2O + Benzoyl-CoA + Ferredoxin (oxidized form 4:2) | cytosol | - | WP_005659682.1 and WP_005661509.1 and WP_083797575.1 | -
Benzoylsuccinyl-CoA thiolase | CoA + 4 H+ + O-Succinylbenzoyl-CoA <=> Succinyl-CoA + Benzoyl-CoA | cytosol | - | - | -
Benzyl alcohol dehydrogenase | NAD+ + Benzyl alcohol <=> H+ + NADH + Benzaldehyde | cytosol | 1.1.1.90 | - | -
Benzaldehyde dehydrogenase | H2O + NAD+ + Benzaldehyde => 2 H+ + NADH + Benzoate | cytosol | 1.2.1.29 | - | -

Genes: WP_005659682.1, WP_005661509.1, WP_083797575.1

Subsystem: Aromatic Compound degradation